PWY-8275 in Roseitalea porphyridii
Subsystem of Roseitalea-porphyridii (paromita98/RECONSTRUCTION-OF-GENOME-SCALE-METABOLIC-MODEL), a genome-scale metabolic model of Roseitalea porphyridii. It holds 3 reactions.

- H+ + CO2 + Acetyl-CoA + 2 Reducedferredoxin <=> Pyruvate + CoA + 2 Oxidizedferredoxin in the cytosol. pyruvate ferredoxin oxidoreductase (EC 1.2.7.1, 1.2.7.2), no gene assigned.
- 2 H+ + Pyruvate + CoA + FMN => CO2 + Acetyl-CoA + FMNH2 in the cytosol. PDH2 (EC 1.2.7.1, 1.2.7.2), no gene assigned.
- CoA + 2-Oxobutyrate + 2 Oxidizedferredoxin => H+ + CO2 + Propionyl-CoA + 2 Reducedferredoxin in the cytosol. 2-oxobutanoate:ferredoxin 2-oxidoreductase (CoA-propionylating) (EC 1.2.7.1, 1.2.7.2), no gene assigned.